Myo-inositol biosynthesis in Alteribacillus bidgolensis

Class: Polyol metabolism. Proteins placed by automatic annotation (unreviewed entries).

Other members. Genes: SAMN05216352_103204 (A0A1G8G3G7)
